Organism: Solanum tuberosum
Source: MapMan bin assignment (Mercator4 v7, UniTato)

Genes assigned to this bin (2):
- Soltu.DM.11G022560
- Soltu.DM.06G028880

MapMan bin: 4 > 6 > 7 > 3
Identifier: 4.6.7.3
Parent bin: Amino acid metabolism > amino acid degradation > branched-chain amino acids
